EMBL GEMs Dermabacter vaginalis AD1 86: Glycine and Serine Metabolism
Organism: Dermabacter vaginalis AD1 86
9 reactions and 7 genes.
The model file names no subsystems; reactions are grouped by the subsystem or pathway that their identifiers have in BiGG, VMH, KEGG or MetaCyc, so a group may be only a fragment of its pathway.

1. Alanine glyoxylate aminotransferase  irreversible (AGTi), EC 2.6.1.44
   L-Alanine + Glyoxylate <=> Glycine + Pyruvate  (cytosol)

2. Glycine hydroxymethyltransferase, reversible (GHMT2r), EC 2.1.2.1
   L-Serine + 5,6,7,8-Tetrahydrofolate <=> Glycine + H2O + 5,10-Methylenetetrahydrofolate  (cytosol)
   Genes: WP_065248160.1

3. Glycine C-acetyltransferase (GLYAT), EC 2.3.1.37
   Acetyl-CoA + Glycine <=> L-2-Amino-3-oxobutanoate + CoA  (cytosol)
   Genes: WP_065248092.1

4. D-serine dehydrogenase (DSERDHr)
   NADP+ + D-Serine <=> 2-Aminomalonate semialdehyde + H+ + NADPH  (cytosol)
   Genes: WP_065248281.1

5. L-serine dehydrogenase (LSERDHr), EC 1.1.1.276
   NADP+ + L-Serine <=> 2-Aminomalonate semialdehyde + H+ + NADPH  (cytosol)
   Genes: WP_065248281.1

6. Glycerate kinase (GLYCK2), EC 2.7.1.31
   ATP + (R)-Glycerate => D-Glycerate 2-phosphate + ADP + H+  (cytosol)
   Genes: WP_065247078.1

7. D-serine deaminase (SERD_D), EC 4.3.1.18
   D-Serine => Ammonium + Pyruvate  (cytosol)
   Genes: WP_065247612.1 or WP_065248676.1

8. L-serine deaminase (SERD_L), EC 4.3.1.19
   L-Serine => Ammonium + Pyruvate  (cytosol)
   Genes: WP_065247612.1

9. L-threonine dehydrogenase (THRD), EC 1.1.1.103
   NAD+ + L-Threonine => L-2-Amino-3-oxobutanoate + H+ + NADH  (cytosol)
   Genes: WP_065248091.1

Genes: WP_065248281.1, WP_065248160.1, WP_065248092.1, WP_065247078.1, WP_065247612.1, WP_065248676.1, WP_065248091.1